L-proline biosynthesis in Novosphingobium piscinae

Class: Amino-acid biosynthesis. Proteins placed by automatic annotation (unreviewed entries).

Sub-pathway: L-glutamate 5-semialdehyde from L-glutamate
Step 1 of 2: glutamate 5-kinase (EC 2.7.2.11). Genes: proB (H7F53_03765, A0A7X1FWP7)
  L-glutamate + ATP = L-glutamyl 5-phosphate + ADP [RHEA:14877]
Step 2 of 2: glutamate-5-semialdehyde dehydrogenase (EC 1.2.1.41). Genes: proA (H7F53_17115, A0A7X1G2P1)
  L-glutamate 5-semialdehyde + phosphate + NADP(+) = L-glutamyl 5-phosphate + NADPH + H(+) [RHEA:19541]

Sub-pathway: L-proline from L-glutamate 5-semialdehyde
Step 1 of 1: pyrroline-5-carboxylate reductase (EC 1.5.1.2). Genes: proC (H7F53_03790, A0A7X1KP97)
  L-proline + NAD(+) = (S)-1-pyrroline-5-carboxylate + NADH + 2 H(+) [RHEA:14105]
  L-proline + NADP(+) = (S)-1-pyrroline-5-carboxylate + NADPH + 2 H(+) [RHEA:14109]
